2-deoxy-D-ribose 1-phosphate degradation in Nycticryphes semicollaris

Class: Carbohydrate degradation. Proteins placed by automatic annotation (unreviewed entries).

Sub-pathway: D-glyceraldehyde 3-phosphate and acetaldehyde from 2-deoxy-alpha-D-ribose 1-phosphate
Step 2 of 2: deoxyribose-phosphate aldolase (EC 4.1.2.4). Genes: Dera (NYCSEM_R02686, A0A7L1HVX2)
  2-deoxy-D-ribose 5-phosphate = D-glyceraldehyde 3-phosphate + acetaldehyde [RHEA:12821]
